Organism: Marchantia polymorpha
Source: MapMan bin assignment (MapMan store resource 538)

Genes assigned to this bin (1):
- mapoly0016s0061

MapMan bin: Protein modification > phosphorylation > protein aspartate phosphatase superfamily > FCP phosphatase families > subcluster G phosphatase
Identifier: 18.4.26.1.4
Parent bin: Protein modification > phosphorylation > protein aspartate phosphatase superfamily > FCP phosphatase families
